# Amino sugar and nucleotide sugar metabolism - Rhodophyticola sp. CCM32
KEGG pathway boo00520
Organism: Rhodophyticola sp. CCM32 (Prokaryotes > Bacteria > Alphaproteobacteria > Rhodophyticola)
Derived from the reference map by orthology, which does not show that the pathway is active here.
Class: Metabolism > Glycan biosynthesis and metabolism

UDP-MurNAc biosynthesis, Fru-6P => UDP-MurNAc (module M00995, complete in this genome):
1. D-Fructose 6-phosphate => D-Glucosamine 6-phosphate. L-Glutamine + D-Fructose 6-phosphate <=> L-Glutamate + D-Glucosamine 6-phosphate (R00768, EC 2.6.1.16). Catalysed by glutamine---fructose-6-phosphate transaminase (isomerizing): E2K80_00400, glmS (E2K80_01135).
2. D-Glucosamine 6-phosphate <=> alpha-D-Glucosamine 1-phosphate. alpha-D-Glucosamine 1-phosphate <=> D-Glucosamine 6-phosphate (R02060, EC 5.4.2.10). Catalysed by phosphoglucosamine mutase: E2K80_09470.
3. alpha-D-Glucosamine 1-phosphate => N-Acetyl-alpha-D-glucosamine 1-phosphate. Acetyl-CoA + alpha-D-Glucosamine 1-phosphate <=> CoA + N-Acetyl-alpha-D-glucosamine 1-phosphate (R05332, EC 2.3.1.157). Catalysed by bifunctional UDP-N-acetylglucosamine pyrophosphorylase / glucosamine-1-phosphate N-acetyltransferase: glmU (E2K80_01140).
4. N-Acetyl-alpha-D-glucosamine 1-phosphate => UDP-N-acetyl-alpha-D-glucosamine. UTP + N-Acetyl-alpha-D-glucosamine 1-phosphate <=> Diphosphate + UDP-N-acetyl-alpha-D-glucosamine (R00416, EC 2.7.7.23). Catalysed by bifunctional UDP-N-acetylglucosamine pyrophosphorylase / glucosamine-1-phosphate N-acetyltransferase: glmU.
5. UDP-N-acetyl-alpha-D-glucosamine => UDP-N-acetyl-3-(1-carboxyvinyl)-D-glucosamine. Phosphoenolpyruvate + UDP-N-acetyl-alpha-D-glucosamine <=> UDP-N-acetyl-3-(1-carboxyvinyl)-D-glucosamine + Orthophosphate (R00660, EC 2.5.1.7). Catalysed by UDP-N-acetylglucosamine 1-carboxyvinyltransferase: murA (E2K80_04610).
6. UDP-N-acetyl-3-(1-carboxyvinyl)-D-glucosamine => UDP-N-acetylmuramate. UDP-N-acetylmuramate + NAD+ <=> UDP-N-acetyl-3-(1-carboxyvinyl)-D-glucosamine + NADH + H+ (R03191, EC 1.3.1.98). Catalysed by UDP-N-acetylmuramate dehydrogenase: murB (E2K80_09595). Alternatively: UDP-N-acetylmuramate + NADP+ <=> UDP-N-acetyl-3-(1-carboxyvinyl)-D-glucosamine + NADPH + H+ (R03192, EC 1.3.1.98). Catalysed by UDP-N-acetylmuramate dehydrogenase: murB.

UDP-Glc biosynthesis, Glc => UDP-Glc (module M00549, complete in this genome):
1. alpha-D-Glucose => alpha-D-Glucose 6-phosphate. ATP + alpha-D-Glucose <=> ADP + alpha-D-Glucose 6-phosphate (R01786, EC 2.7.1.2). Catalysed by glucokinase: E2K80_07740.
2. alpha-D-Glucose 6-phosphate <=> D-Glucose 1-phosphate. D-Glucose 1-phosphate <=> alpha-D-Glucose 6-phosphate (R00959, EC 5.4.2.2). Catalysed by phosphomannomutase / phosphoglucomutase: E2K80_18445.
3. D-Glucose 1-phosphate <=> UDP-glucose. UTP + D-Glucose 1-phosphate <=> Diphosphate + UDP-glucose (R00289, EC 2.7.7.9). Catalysed by UTP--glucose-1-phosphate uridylyltransferase: galU (E2K80_14570), galU (E2K80_15955).

GDP-D-Rha4N biosynthesis, Fru-6P => GDP-D-Rha4N (module M01006, complete in this genome):
1. D-Fructose 6-phosphate <=> D-Mannose 6-phosphate. D-Mannose 6-phosphate <=> D-Fructose 6-phosphate (R00772, EC 5.3.1.8). Catalysed by mannose-1-phosphate guanylyltransferase / mannose-6-phosphate isomerase: E2K80_17080.
2. D-Mannose 6-phosphate <=> D-Mannose 1-phosphate (R01818, EC 5.4.2.8). Catalysed by phosphomannomutase / phosphoglucomutase: E2K80_18445.
3. D-Mannose 1-phosphate <=> GDP-mannose. GTP + D-Mannose 1-phosphate <=> Diphosphate + GDP-mannose (R00885, EC 2.7.7.13). Catalysed by mannose-1-phosphate guanylyltransferase / mannose-6-phosphate isomerase: E2K80_17080.
4. GDP-mannose => GDP-4-dehydro-6-deoxy-D-mannose. GDP-mannose <=> GDP-4-dehydro-6-deoxy-D-mannose + H2O (R00888, EC 4.2.1.47). Catalysed by GDPmannose 4,6-dehydratase: gmd (E2K80_17065).
5. GDP-4-dehydro-6-deoxy-D-mannose => GDP-4-amino-4,6-dideoxy-alpha-D-mannose. GDP-4-amino-4,6-dideoxy-alpha-D-mannose + 2-Oxoglutarate <=> GDP-4-dehydro-6-deoxy-D-mannose + L-Glutamate (R10460, EC 2.6.1.102). Catalysed by perosamine synthetase: E2K80_04800.

UDP-GlcA/GalA biosynthesis, UDP-Glc => UDP-GlcA => UDP-GalA (module M00999, complete in this genome):
1. UDP-glucose => UDP-glucuronate. UDP-glucose + H2O + 2 NAD+ <=> UDP-glucuronate + 2 NADH + 2 H+ (R00286, EC 1.1.1.22). Catalysed by UDPglucose 6-dehydrogenase: E2K80_14640.
2. UDP-glucuronate <=> UDP-D-galacturonate (R01385, EC 5.1.3.6). Catalysed by UDP-glucuronate 4-epimerase: E2K80_15660.

UDP-MurNAc biosynthesis, anhMurNAc => UDP-MurNAc (module M00996, partly present):
1. 1,6-Anhydro-N-acetyl-beta-muramate => N-Acetylmuramic acid 6-phosphate. ATP + 1,6-Anhydro-N-acetyl-beta-muramate + H2O <=> ADP + N-Acetylmuramic acid 6-phosphate (R12755, EC 2.7.1.170). Catalysed by anhydro-N-acetylmuramic acid kinase: E2K80_08385, E2K80_18415.
2. N-Acetylmuramic acid 6-phosphate => N-Acetylmuramate. Reaction R11785. No gene is listed for this step.
3. N-Acetylmuramate => N-Acetylmuramic acid alpha-1-phosphate. N-Acetylmuramate + ATP <=> N-Acetylmuramic acid alpha-1-phosphate + ADP (R11024, EC 2.7.1.221). Catalysed by N-acetylmuramate 1-kinase: E2K80_18045.
4. N-Acetylmuramic acid alpha-1-phosphate => UDP-N-acetylmuramate. N-Acetylmuramic acid alpha-1-phosphate + UTP <=> UDP-N-acetylmuramate + Diphosphate (R11025, EC 2.7.7.99). Catalysed by N-acetyl-alpha-D-muramate 1-phosphate uridylyltransferase: E2K80_18050.

Further reactions:
UDP-glucose <=> UDP-alpha-D-galactose (R00291, EC 5.1.3.2). Catalysed by UDP-glucose 4-epimerase: galE (E2K80_15665), E2K80_15675.
N-Acetyl-D-glucosamine 6-phosphate => D-Glucosamine 6-phosphate. N-Acetyl-D-glucosamine 6-phosphate + H2O <=> D-Glucosamine 6-phosphate + Acetate (R02059, EC 3.5.1.25). Catalysed by N-acetylglucosamine-6-phosphate deacetylase: E2K80_07830, E2K80_18375.
N-Acetyl-D-glucosamine => N-Acetyl-alpha-D-glucosamine 1-phosphate. N-Acetyl-D-glucosamine + ATP <=> N-Acetyl-alpha-D-glucosamine 1-phosphate + ADP (R08968, EC 2.7.1.162, 2.7.1.-). Catalysed by N-acetylmuramate 1-kinase: E2K80_18045.
D-Glucosamine => D-Glucosamine 6-phosphate. ATP + D-Glucosamine <=> ADP + D-Glucosamine 6-phosphate (R01961, EC 2.7.1.8). Catalysed by glucosamine kinase: E2K80_07825.
Chitobiose => N-Acetyl-D-glucosamine. Chitobiose + H2O <=> 2 N-Acetyl-D-glucosamine (R00022, EC 3.2.1.52). Catalysed by beta-N-acetylhexosaminidase: E2K80_03315.
N-Acetylmuramic acid 6-phosphate <=> N-Acetyl-D-glucosamine 6-phosphate. (R)-Lactate + N-Acetyl-D-glucosamine 6-phosphate <=> N-Acetylmuramic acid 6-phosphate + H2O (R08555, EC 4.2.1.126). Catalysed by N-acetylmuramic acid 6-phosphate etherase: murQ (E2K80_18385).
alpha-D-Glucose 6-phosphate <=> beta-D-Fructose 6-phosphate (R02740, EC 5.3.1.9). Catalysed by glucose-6-phosphate isomerase: E2K80_07615.
alpha-D-Glucose 6-phosphate <=> D-Fructose 6-phosphate (R13199, EC 5.3.1.9). Catalysed by glucose-6-phosphate isomerase: E2K80_07615.
D-Glucose 1-phosphate => dTDP-glucose. dTTP + D-Glucose 1-phosphate <=> Diphosphate + dTDP-glucose (R02328, EC 2.7.7.24). Catalysed by glucose-1-phosphate thymidylyltransferase: rfbA (E2K80_15690).
D-Fructose => D-Fructose 6-phosphate. ATP + D-Fructose <=> ADP + D-Fructose 6-phosphate (R00760, EC 2.7.1.4). Catalysed by fructokinase: E2K80_02495.

Modules complete in this genome:
UDP-Glc biosynthesis, Glc => UDP-Glc (M00549)
UDP-GlcNAc biosynthesis, prokaryotes, Fru-6P => UDP-GlcNAc (M00909)
UDP-MurNAc biosynthesis, Fru-6P => UDP-MurNAc (M00995)
UDP-GlcA/GalA biosynthesis, UDP-Glc => UDP-GlcA => UDP-GalA (M00999)
GDP-D-Rha4N biosynthesis, Fru-6P => GDP-D-Rha4N (M01006)
GDP-Man biosynthesis, Fru-6P => GDP-Man (M01000)
